A KEGG organism pathway
Organism: Bifidobacterium choerinum (Prokaryotes > Bacteria > Actinomycetota > Bifidobacterium)
Derived from the reference map by orthology, which does not show that the pathway is active here.

[Reaction sequence 1]
Step 1: D-Glucose 1-phosphate => dTDP-glucose. dTTP + D-Glucose 1-phosphate <=> Diphosphate + dTDP-glucose (R02328, EC 2.7.7.24). Catalysed by glucose-1-phosphate thymidylyltransferase: BcFMB_01020.
Step 2: dTDP-glucose => dTDP-4-oxo-6-deoxy-D-glucose. dTDP-glucose <=> dTDP-4-oxo-6-deoxy-D-glucose + H2O (R06513, EC 4.2.1.46). Catalysed by dTDP-glucose 4,6-dehydratase: BcFMB_01030.
Step 3: dTDP-4-oxo-6-deoxy-D-glucose <=> dTDP-4-dehydro-beta-L-rhamnose (R06514, EC 5.1.3.13). Catalysed by dTDP-4-dehydrorhamnose 3,5-epimerase/reductase: BcFMB_01025.
Step 4: dTDP-4-dehydro-beta-L-rhamnose => dTDP-L-rhamnose. dTDP-L-rhamnose + NADP+ <=> dTDP-4-dehydro-beta-L-rhamnose + NADPH + H+ (R02777, EC 1.1.1.133). Catalysed by dTDP-4-dehydrorhamnose 3,5-epimerase/reductase: BcFMB_01025.

The pathway described above: Polyketide sugar unit biosynthesis - Bifidobacterium choerinum
KEGG pathway bcho00523
Class: Metabolism > Metabolism of terpenoids and polyketides

[Modules complete in this genome]
  dTDP-L-Rha biosynthesis, Glc-1P => dTDP-L-Rha (M00793)
